Glycerophospholipid metabolism in Stutzerimonas nosocomialis

Class: Membrane lipid metabolism. Proteins placed by automatic annotation (unreviewed entries).

Member: glycerol-3-phosphate dehydrogenase [NAD(P)(+)] (EC 1.1.1.94); glycerol-3-phosphate dehydrogenase (NAD(+)) (EC 1.1.1.8). Genes: gpsA (DN820_04035, A0A5R9R1Z0)
  sn-glycerol 3-phosphate + NAD(+) = dihydroxyacetone phosphate + NADH + H(+) [RHEA:11092]
  sn-glycerol 3-phosphate + NADP(+) = dihydroxyacetone phosphate + NADPH + H(+) [RHEA:11096]
